# Protein modification > phosphorylation > protein serine/threonine phosphatase superfamily > PPM/PP2C Mn/Mg-dependent phosphatase families > clade H phosphatase

Organism: Chlamydomonas reinhardtii
Source: MapMan bin assignment (PLAZA 5.0)

Genes assigned to this bin (2):
- CHLRE_10g454450v5 (uncharacterized protein)
- CHLRE_03g201400v5 (uncharacterized protein)

Identifier: 18.4.25.2.8
Parent bin: Protein modification > phosphorylation > protein serine/threonine phosphatase superfamily > PPM/PP2C Mn/Mg-dependent phosphatase families
